Organism: Pandoraea thiooxydans. Proteins placed by automatic annotation (unreviewed entries).

Other members. Genes: ABW99_13075 (A0A0G3EPW9)

Pathway: lacto-N-neotetraose biosynthesis (glycan metabolism) in Pandoraea thiooxydans.
